EMBL GEMs Tropicibacter multivorans CECT 7557: Butanoate metabolism
Organism: Tropicibacter multivorans CECT 7557
3 reactions and 1 gene.
The model file names no subsystems; reactions are grouped by the subsystem or pathway that their identifiers have in BiGG, VMH, KEGG or MetaCyc, so a group may be only a fragment of its pathway.

- NAD+ + R Acetoin -> H+ + NADH + Diacetyl in the cytosol. Acetoin dehydrogenase (EC 1.1.1.303), encoded by WP_058289980.1.
- NADP+ + R Acetoin -> H+ + NADPH + Diacetyl in the cytosol. Acetoin dehydrogenase, encoded by WP_058289980.1.
- CO2 + H2O <-> H+ + Bicarbonate in the cytosol. HCO3 equilibration reaction (EC 4.2.1.1), spontaneous (no gene).